Organism: Mus musculus (translated from human by orthology)
Evidence: text mining, prediction, high-throughput screens or automatic expansion of pathway diagrams; not curated as such by hand

Text-mined or predicted regulation:
- Transcription factors without a cited paper, each regulates transcription of [this gene product]: Cebpa, Ctcf, E2f4, Egr1, Ets1, Fos, Foxa1, Foxp1, Gata2, Gata3, Hnf4a, Mitf, Prdm14, Runx1, Tfap2c, Tp53 [PAZAR, DoRothEA confidence D]; Hnf1b [ReMap, DoRothEA confidence D]; Stat1 [ARACNe-GTEx, PAZAR, DoRothEA confidence D]

Target: Hmg20a
Identifier: Q9DC33
Protein name: High mobility group protein 20A